# Chromatin organisation > post-translational histone modification > histone lysine methylation > COMPASS histone trimethylation complex > component RBL

Organism: Durio zibethinus
Source: MapMan bin assignment (PLAZA 5.0)

Genes assigned to this bin (2):
- Duzib106G1791
- Duzib114G0085

Identifier: 12.3.3.1.2
Parent bin: Chromatin organisation > post-translational histone modification > histone lysine methylation > COMPASS histone trimethylation complex
